Pathway: Nicotinate and nicotinamide metabolism - Streptomyces longhuiensis
KEGG pathway slon00760
Organism: Streptomyces longhuiensis (Prokaryotes > Bacteria > Actinomycetota > Streptomyces)
The steps and any description are KEGG's general ones. This genome's genes are matched to them by orthology.
Class: Metabolism > Metabolism of cofactors and vitamins

NAD biosynthesis, aspartate => quinolinate => NAD (module M00115, complete in this genome)
(1) L-Aspartate => Iminoaspartate. L-Aspartate + Oxygen <=> Iminoaspartate + Hydrogen peroxide (R00481, EC 1.4.3.16). Catalysed by L-aspartate oxidase: LGI35_25195. Alternatively: L-Aspartate + NAD+ <=> Iminoaspartate + NADH + H+ (R07410, EC 1.4.1.21). Catalysed by aspartate dehydrogenase: LGI35_11550. Alternatively: L-Aspartate + NADP+ <=> Iminoaspartate + NADPH + H+ (R07407, EC 1.4.1.21). Catalysed by aspartate dehydrogenase: LGI35_11550.
(2) Iminoaspartate => Quinolinate. Quinolinate + 2 H2O + Orthophosphate <=> Iminoaspartate + Glycerone phosphate (R04292, EC 2.5.1.72). Catalysed by quinolinate synthase: nadA (LGI35_14715).
(3) Quinolinate => Nicotinate D-ribonucleotide. Nicotinate D-ribonucleotide + Diphosphate + CO2 <=> Quinolinate + 5-Phospho-alpha-D-ribose 1-diphosphate (R03348, EC 2.4.2.19). Catalysed by nicotinate-nucleotide pyrophosphorylase (carboxylating): nadC (LGI35_02500), nadC (LGI35_25200), nadC (LGI35_36695).
(4) Nicotinate D-ribonucleotide <=> Deamino-NAD+. ATP + Nicotinate D-ribonucleotide <=> Diphosphate + Deamino-NAD+ (R03005, EC 2.7.7.18). Catalysed by nicotinate-nucleotide adenylyltransferase: nadD (LGI35_16865).
(5) Deamino-NAD+ => NAD+. ATP + Deamino-NAD+ + Ammonia <=> AMP + Diphosphate + NAD+ (R00189, EC 6.3.1.5). Catalysed by NAD+ synthase: nadE (LGI35_26195). Alternatively: ATP + Deamino-NAD+ + L-Glutamine + H2O <=> AMP + Diphosphate + NAD+ + L-Glutamate (R00257, EC 6.3.5.1). Catalysed by NAD+ synthase (glutamine-hydrolysing): LGI35_15180.

Nicotinate degradation, nicotinate => fumarate (module M00622, partly present)
(1) Nicotinate => 6-Hydroxynicotinate. Reaction R09473. No gene is listed for this step.
(2) 6-Hydroxynicotinate => 2,5-Dihydroxypyridine. Reaction R08764. No gene is listed for this step.
(3) 2,5-Dihydroxypyridine => N-Formylmaleamic acid. 2,5-Dihydroxypyridine + Oxygen <=> N-Formylmaleamic acid (R09125, EC 1.13.11.9). Catalysed by 2,5-dihydroxypyridine 5,6-dioxygenase: LGI35_43460.
(4) N-Formylmaleamic acid => Maleamate. N-Formylmaleamic acid + H2O <=> Maleamate + Formate (R09126, EC 3.5.1.106). Catalysed by N-formylmaleamate deformylase: LGI35_43420.
(5) Maleamate => Maleic acid. Reaction R03540. No gene is listed for this step.
(6) Maleic acid <=> Fumarate (R01087, EC 5.2.1.1). Catalysed by maleate isomerase: LGI35_07355, LGI35_18465, LGI35_43410.

Further reactions
Succinate semialdehyde => Succinate. Succinate semialdehyde + NAD+ + H2O <=> Succinate + NADH + H+ (R00713, EC 1.2.1.16). Catalysed by succinate-semialdehyde dehydrogenase / glutarate-semialdehyde dehydrogenase: LGI35_00315, LGI35_02755, LGI35_26795, LGI35_37060, LGI35_37460, LGI35_38855, LGI35_41960.
Succinate semialdehyde => Succinate. Succinate semialdehyde + NADP+ + H2O <=> Succinate + NADPH + H+ (R00714, EC 1.2.1.16, 1.2.1.79). Catalysed by succinate-semialdehyde dehydrogenase / glutarate-semialdehyde dehydrogenase: LGI35_00315, LGI35_02755, LGI35_26795, LGI35_37060, LGI35_37460, LGI35_38855, LGI35_41960.
Nicotinate D-ribonucleotide <=> Nicotinate. Nicotinate D-ribonucleotide + Diphosphate + ADP + Orthophosphate <=> Nicotinate + 5-Phospho-alpha-D-ribose 1-diphosphate + ATP + H2O + H+ (R01724, EC 6.3.4.21). Catalysed by nicotinate phosphoribosyltransferase: LGI35_18920.
Nicotinate D-ribonucleotide => Nicotinate D-ribonucleoside. Nicotinate D-ribonucleotide + H2O <=> Nicotinate D-ribonucleoside + Orthophosphate (R03346, EC 3.1.3.5). Catalysed by 5'-nucleotidase: LGI35_22025; 5'-nucleotidase: LGI35_18610; 5'/3'-nucleotidase: LGI35_37125.
Nicotinate D-ribonucleoside <=> Nicotinate. Nicotinate D-ribonucleoside + Orthophosphate <=> Nicotinate + alpha-D-Ribose 1-phosphate + H+ (R02295, EC 2.4.2.1). Catalysed by purine-nucleoside phosphorylase: LGI35_27535.
Deamino-NAD+ => Nicotinate D-ribonucleotide. Deamino-NAD+ + H2O <=> AMP + Nicotinate D-ribonucleotide (R03004, EC 3.6.1.22). Catalysed by NAD+ diphosphatase: nudC (LGI35_28655).
Nicotinamide => Nicotinate. Nicotinamide + H2O <=> Nicotinate + Ammonia (R01268, EC 3.5.1.19). Catalysed by nicotinamidase/pyrazinamidase: LGI35_18925.
NAD+ => Nicotinamide D-ribonucleotide. NAD+ + H2O <=> AMP + Nicotinamide D-ribonucleotide (R00103, EC 3.6.1.22). Catalysed by NAD+ diphosphatase: nudC.
Nicotinamide D-ribonucleotide <=> NAD+. ATP + Nicotinamide D-ribonucleotide <=> Diphosphate + NAD+ (R00137, EC 2.7.7.18). Catalysed by nicotinate-nucleotide adenylyltransferase: nadD.
NAD+ => NADP+. ATP + NAD+ <=> ADP + NADP+ (R00104, EC 2.7.1.23). Catalysed by NAD+ kinase: LGI35_12455, LGI35_43985.
NAD+ => Nicotinamide. NAD+ + Histone N6-acetyl-L-lysine + H2O <=> Nicotinamide + Histone-L-lysine + O-Acetyl-ADP-ribose + H+ (R10633, EC 2.3.1.286). Catalysed by NAD-dependent protein deacetylase/lipoamidase: LGI35_34380.
NAD+ => Nicotinamide. NAD+ + Protein N6-acetyl-L-lysine + H2O <=> Nicotinamide + Protein lysine + O-Acetyl-ADP-ribose + H+ (R10634, EC 2.3.1.286). Catalysed by NAD-dependent protein deacetylase/lipoamidase: LGI35_34380.
Nicotinamide D-ribonucleotide => Nicotinate D-ribonucleotide. Nicotinamide D-ribonucleotide + H2O <=> Nicotinate D-ribonucleotide + Ammonia (R02322, EC 3.5.1.42). Catalysed by nicotinamide-nucleotide amidase: LGI35_31440.
Nicotinamide D-ribonucleotide => Nicotinamide-beta-riboside. Nicotinamide D-ribonucleotide + H2O <=> Nicotinamide-beta-riboside + Orthophosphate (R02323, EC 3.1.3.5). Catalysed by 5'-nucleotidase: LGI35_22025; 5'-nucleotidase: LGI35_18610; 5'/3'-nucleotidase: LGI35_37125.
Nicotinamide-beta-riboside <=> Nicotinamide. Nicotinamide-beta-riboside + Orthophosphate <=> Nicotinamide + alpha-D-Ribose 1-phosphate (R02294, EC 2.4.2.1). Catalysed by purine-nucleoside phosphorylase: LGI35_27535.

Compounds on the reference map, across all species
NAD+; NADP+; Pyruvate; Succinate; L-Aspartate; Glycerone phosphate; Fumarate; Nicotinamide; Propanoate; Succinate semialdehyde; Nicotinate; 4-Aminobutanoate; Nicotinamide D-ribonucleotide; Nicotine; Deamino-NAD+; 2,3-Dimethylmaleate; 6-Hydroxynicotinate; (S)-6-Hydroxynicotine; 2,5-Dihydroxypyridine; Nicotinate D-ribonucleotide; 6-Hydroxypseudooxynicotine; Maleic acid; Maleamate; Methylitaconate; 1-Methylnicotinamide; 2-Methyleneglutarate; (R)-6-Hydroxynicotine; 2,6-Dihydroxypyridine; Nicotinamide-beta-riboside; 2,3,6-Trihydroxypyridine; (2R,3S)-2,3-Dimethylmalate; Quinolinate; 6-Oxo-1,4,5,6-tetrahydronicotinate; Nicotinurate; Iminoaspartate; Nicotinate D-ribonucleoside; N1-Methyl-2-pyridone-5-carboxamide; N1-Methyl-4-pyridone-5-carboxamide; 1-Methylpyrrolinium; 2,6-Dihydroxynicotinate; 2,6-Dihydroxypseudooxynicotine; 4-Methylaminobutyrate; 2,6-Dihydroxy-N-methylmyosmine; Blue pigment; 2-Formylglutarate; (R)-Nicotine; (S)-2-(Hydroxymethyl)glutarate; N-Formylmaleamic acid; 4-Oxo-1-(3-pyridyl)-1-butanone; 3-Succinoylpyridine; 6-Hydroxy-3-succinoylpyridine; Pseudooxynicotine; 3,3'-Bipyridine-2,2',5,5',6,6'-hexol; 5-(N-Methyl-4,5-dihydro-1H-pyrrol-2-yl)pyridin-2-ol; N-Methylmyosmine

Modules complete in this genome
NAD biosynthesis, aspartate => quinolinate => NAD (M00115)

Related pathways
Citrate cycle (TCA cycle); Alanine, aspartate and glutamate metabolism; Tryptophan metabolism; Pyruvate metabolism; C5-Branched dibasic acid metabolism
